Pathway: Bacterial chemotaxis - Enterobacter dykesii
KEGG pathway edy02030
Organism: Enterobacter dykesii (Prokaryotes > Bacteria > Enterobacteria > Enterobacter)
Derived from the reference map by orthology, which does not show that the pathway is active here.
Class: Cellular Processes > Cell motility

Chemotaxis is the process by which cells sense chemical gradients in their environment and then move towards more favorable conditions. In chemotaxis, events at the receptors control autophosphorylation of the CheA histidine kinase, and the phosphohistidine is the substrate for the response regulator CheY, which catalyzes the transfer of the phosphoryl group to a conserved aspartate. The resulting CheY-P can interact with the switch mechanism in the motor. This interaction causes a change in behavior, such as in direction or speed of rotation of flagella.

Interactions and regulation (reference wiring, genes placed by orthology)
Key: -> activation, -| inhibition, => induced expression, =| repressed expression, --- binding, -+- dissociation, ..> indirect effect, -/- lost interaction, ... state change.
cheA -> cheY; F0320_13265 [cheB]; F0320_14965 [cheV] (phosphorylation)
F0320_13265 [cheB] -> tsr group (tsr, tar, tap, F0320_01965 [mcp], F0320_08060 [mcp], F0320_09610 [mcp], F0320_12395 [mcp], F0320_18115 [mcp], F0320_02030 [tsr], F0320_02205 [tsr], F0320_10710 [tsr], F0320_18610 [tar], F0320_10425 [trg], F0320_11010 [trg]); F0320_11440 [aer]/F0320_18615 [aer] (demethylation, inhibition)
F0320_11440 [aer]/F0320_18615 [aer] -> the complex of cheW + cheA
tsr group -> the complex of cheW + cheA
cheY ..> the complex of fliN + fliM + fliG
the complex of fliN + fliM + fliG ..> the complex of motA + motB
cheR -> tsr group; F0320_11440 [aer]/F0320_18615 [aer] (methylation, inhibition)
cheZ -| cheY (dephosphorylation)
fliN -| cheY (dephosphorylation)
Maltose -> malE
malE -> tar/F0320_18610 [tar]
tar/F0320_18610 [tar] -> the complex of cheW + cheA
D-Ribose -> rbsB/F0320_01565 [rbsB]
rbsB/F0320_01565 [rbsB] -> F0320_10425 [trg]/F0320_11010 [trg]
F0320_10425 [trg]/F0320_11010 [trg] -> the complex of cheW + cheA
D-Galactose -> mglB
mglB -> F0320_10425 [trg]/F0320_11010 [trg]
Dipeptide -> F0320_00860 [dppA]/F0320_10560 [dppA]/F0320_11490 [dppA]
F0320_00860 [dppA]/F0320_10560 [dppA]/F0320_11490 [dppA] -> tap
tap -> the complex of cheW + cheA
Serine -> F0320_02030 [tsr] group (tsr, F0320_02030 [tsr], F0320_02205 [tsr], F0320_10710 [tsr])
F0320_02030 [tsr] group -> the complex of cheW + cheA
L-Aspartate -> tar/F0320_18610 [tar]

Genes
F0320_01965: Cache 3/Cache 2 fusion domain-containing protein [K03406]
F0320_08060: methyl-accepting chemotaxis protein [K03406]
F0320_09610: methyl-accepting chemotaxis protein [K03406]
F0320_12395: methyl-accepting chemotaxis protein [K03406]
F0320_18115: methyl-accepting chemotaxis protein [K03406]
F0320_02030: methyl-accepting chemotaxis protein [K05874]
F0320_02205: methyl-accepting chemotaxis protein [K05874]
tsr (F0320_02695): (GenBank) methyl-accepting chemotaxis protein [K05874]
F0320_10710: methyl-accepting chemotaxis protein [K05874]
tar (F0320_13280): (GenBank) methyl-accepting chemotaxis protein II [K05875]
F0320_18610: methyl-accepting chemotaxis protein [K05875]
F0320_10425: methyl-accepting chemotaxis protein [K05876]
F0320_11010: methyl-accepting chemotaxis protein [K05876]
tap (F0320_13275): (GenBank) methyl-accepting chemotaxis protein IV [K05877]
F0320_11440: methyl-accepting chemotaxis protein [K03776]
F0320_18615: methyl-accepting chemotaxis protein [K03776]
malE (F0320_01170): (GenBank) maltose/maltodextrin ABC transporter substrate-binding protein MalE [K10108]
F0320_01565: ABC transporter substrate-binding protein [K10439]
rbsB (F0320_21560): (GenBank) ribose ABC transporter substrate-binding protein RbsB [K10439]
mglB (F0320_14610): (GenBank) galactose/glucose ABC transporter substrate-binding protein MglB [K10540]
F0320_00860: ABC transporter substrate-binding protein [K12368]
F0320_10560: ABC transporter substrate-binding protein [K12368]
F0320_11490: ABC transporter substrate-binding protein [K12368]
cheA (F0320_13320): (GenBank) chemotaxis protein CheA [K03407; EC 2.7.13.3]
cheW (F0320_13315): (GenBank) chemotaxis protein CheW [K03408]
cheY (F0320_13260): (GenBank) chemotaxis response regulator CheY [K03413]
cheZ (F0320_13255): (GenBank) protein phosphatase CheZ [K03414]
F0320_13265: chemotaxis response regulator protein-glutamate methylesterase [K03412; EC 3.1.1.61, 3.5.1.44]
F0320_14965: chemotaxis protein [K03415]
cheR (F0320_13270): (GenBank) protein-glutamate O-methyltransferase CheR [K00575; EC 2.1.1.80]
fliG (F0320_13585): (GenBank) flagellar motor switch protein FliG [K02410]
fliM (F0320_13615): (GenBank) flagellar motor switch protein FliM [K02416]
fliN (F0320_13620): (GenBank) flagellar motor switch protein FliN [K02417]
motA (F0320_13330): (GenBank) flagellar motor stator protein MotA [K02556]
motB (F0320_13325): (GenBank) flagellar motor protein MotB [K02557]
